Heme biosynthesis in Anabaena cylindrica PCC 7122

Genome GCF_000317695.1 (Cyanobacteriota); 13 of 14 orthologous groups present.

- GlnS, Glutamyl-tRNA synthetase (COG0008; EC 6.1.1.17): ANACY_RS23865 (WP_015216794.1, 478 aa)
  tRNA(Glu) + L-glutamate + ATP = L-glutamyl-tRNA(Glu) + AMP + diphosphate
- HemA, Glutamyl-tRNA reductase (COG0373; EC 1.2.1.70): ANACY_RS12150 (WP_015214537.1, 428 aa)
  (S)-4-amino-5-oxopentanoate + tRNA(Glu) + NADP(+) = L-glutamyl-tRNA(Glu) + NADPH + H(+)
- HemL, Glutamate-1-semialdehyde aminotransferase (COG0001; EC 5.4.3.8): ANACY_RS17345 (WP_015215520.1, 432 aa), ANACY_RS26835 (WP_015217382.1, 462 aa)
  (S)-4-amino-5-oxopentanoate = 5-aminolevulinate
- HemB, Delta-aminolevulinic acid dehydratase (porphobilinogen synthase) (COG0113; EC 4.2.1.24): ANACY_RS02650 (WP_015212787.1, 325 aa), ANACY_RS25660 (WP_015217150.1, 336 aa)
  2 5-aminolevulinate = porphobilinogen + 2 H2O + H(+)
- HemC, Porphobilinogen deaminase (COG0181; EC 2.5.1.61): ANACY_RS25855 (WP_015217188.1, 322 aa)
  4 porphobilinogen + H2O = hydroxymethylbilane + 4 NH4(+)
- HemD, Uroporphyrinogen-III synthase (COG1587; EC 4.2.1.75): ANACY_RS26070 (WP_015217231.1, 264 aa)
  hydroxymethylbilane = uroporphyrinogen III + H2O
- HemE, Uroporphyrinogen-III decarboxylase (COG0407; EC 4.1.1.37): ANACY_RS25820 (WP_015217182.1, 350 aa)
  uroporphyrinogen III + 4 H(+) = coproporphyrinogen III + 4 CO2
- HemF, Coproporphyrinogen III oxidase, oxygen-dependent (COG0408; EC 1.3.3.3): ANACY_RS17090 (WP_015215470.1, 360 aa), ANACY_RS18585 (WP_015215761.1, 348 aa)
  coproporphyrinogen III + O2 + 2 H(+) = protoporphyrinogen IX + 2 CO2 + 2 H2O
- HemN, Coproporphyrinogen III oxidase, SAM-dependent (COG0635; EC 1.3.98.3): ANACY_RS01120 (WP_015212493.1, 460 aa), ANACY_RS25995 (WP_015217216.1, 394 aa)
  coproporphyrinogen III + 2 S-adenosyl-L-methionine = protoporphyrinogen IX + 2 5'-deoxyadenosine + 2 L-methionine + 2 CO2
- FldA, Protoporphyrinogen IX dehydrogenase (menaquionone) (COG0716; EC 1.3.5.3): ANACY_RS05125 (WP_015213265.1, 170 aa)
  protoporphyrinogen IX + 3 a quinone = protoporphyrin IX + 3 a quinol
- HemY, Protoporphyrinogen IX oxidase (COG1232; EC 1.3.3.4): ANACY_RS18195 (WP_015215683.1, 491 aa)
  protoporphyrinogen IX + 3 O2 = protoporphyrin IX + 3 H2O2
- HemJ, Protoporphyrinogen oxidase HemJ (COG1981; EC 1.3.99.-): ANACY_RS26295 (WP_015217273.1, 197 aa)
- HemH, Protoheme ferro-lyase (ferrochelatase) (COG0276; EC 4.99.1.1): ANACY_RS09005 (WP_015213969.1, 371 aa), ANACY_RS23205 (WP_015216662.1, 387 aa)
Not found in this genome: CysG2 (COG1648)
